Pathway: Carbon fixation pathways in prokaryotes - Sphingomonas melonis
KEGG pathway smy00720
Organism: Sphingomonas melonis (Prokaryotes > Bacteria > Alphaproteobacteria > Sphingomonas)
Derived from the reference map by orthology, which does not show that the pathway is active here.
Class: Metabolism > Energy metabolism

[Reductive citrate cycle (Arnon-Buchanan cycle) (module M00173, partly present)]
Step 1: Acetyl-CoA => Pyruvate. Reaction R01196 or R10866. No gene is listed for this step.
Step 2: Pyruvate => Phosphoenolpyruvate. ATP + Pyruvate + Orthophosphate <=> AMP + Phosphoenolpyruvate + Diphosphate (R00206, EC 2.7.9.1). Catalysed by pyruvate, orthophosphate dikinase: BJP26_17870.
Step 3: Phosphoenolpyruvate => Oxaloacetate. Orthophosphate + Oxaloacetate <=> H2O + Phosphoenolpyruvate + CO2 (R00345, EC 4.1.1.31). Catalysed by phosphoenolpyruvate carboxylase: BJP26_02565.
Step 4: Oxaloacetate => (S)-Malate. (S)-Malate + NAD+ <=> Oxaloacetate + NADH + H+ (R00342, EC 1.1.1.37). Catalysed by malate dehydrogenase: BJP26_07915.
Step 5: (S)-Malate <=> Fumarate. (S)-Malate <=> Fumarate + H2O (R01082, EC 4.2.1.2). Catalysed by fumarate hydratase, class I: BJP26_12020; fumarate hydratase, class II: BJP26_11020.
Step 6: Fumarate <=> Succinate. Quinone + Succinate <=> Hydroquinone + Fumarate (R02164, EC 1.3.5.1). Catalysed by succinate dehydrogenase flavoprotein subunit: BJP26_12795; succinate dehydrogenase iron-sulfur subunit: BJP26_07895; succinate dehydrogenase cytochrome b subunit: BJP26_12805; succinate dehydrogenase membrane anchor subunit: BJP26_12800.
Step 7: Succinate => Succinyl-CoA. ATP + Succinate + CoA <=> ADP + Orthophosphate + Succinyl-CoA (R00405, EC 6.2.1.5). Catalysed by succinyl-CoA synthetase alpha subunit: BJP26_07925; succinyl-CoA synthetase beta subunit: BJP26_02825.
Step 8: Succinyl-CoA => 2-Oxoglutarate. Reaction R01197. No gene is listed for this step.
Step 9: 2-Oxoglutarate => Isocitrate. Isocitrate + NADP+ <=> 2-Oxoglutarate + CO2 + NADPH + H+ (R00267, EC 1.1.1.42). Catalysed by isocitrate dehydrogenase: BJP26_09125.
Step 10: Isocitrate => cis-Aconitate. Isocitrate <=> cis-Aconitate + H2O (R01900, EC 4.2.1.3). Catalysed by aconitate hydratase: BJP26_05885.
Step 11: cis-Aconitate => Citrate. Citrate <=> cis-Aconitate + H2O (R01325, EC 4.2.1.3). Catalysed by aconitate hydratase: BJP26_05885.
Step 12: Citrate => (3S)-Citryl-CoA. Reaction R01322. No gene is listed for this step.
Step 13: (3S)-Citryl-CoA => Oxaloacetate + Acetyl-CoA. Reaction R00354. No gene is listed for this step.

[Further reactions]
- Acetyl-CoA => Malonyl-CoA. ATP + Acetyl-CoA + HCO3- <=> ADP + Orthophosphate + Malonyl-CoA (R00742, EC 6.4.1.2). Catalysed by acetyl-CoA carboxylase, biotin carboxylase subunit: BJP26_06010; acetyl-CoA carboxylase carboxyl transferase subunit alpha: BJP26_07575; acetyl-CoA carboxylase carboxyl transferase subunit beta: BJP26_07455; acetyl-CoA carboxylase biotin carboxyl carrier protein: BJP26_06015.
- (S)-Methylmalonyl-CoA => (R)-Methylmalonyl-CoA. (R)-Methylmalonyl-CoA <=> (S)-Methylmalonyl-CoA (R02765, EC 5.1.99.1). Catalysed by methylmalonyl-CoA/ethylmalonyl-CoA epimerase: BJP26_03600.
- (R)-Methylmalonyl-CoA <=> Succinyl-CoA (R00833, EC 5.4.99.2). Catalysed by methylmalonyl-CoA mutase: BJP26_03605.
- Acetoacetyl-CoA => Acetyl-CoA. 2 Acetyl-CoA <=> CoA + Acetoacetyl-CoA (R00238, EC 2.3.1.9). Catalysed by acetyl-CoA C-acetyltransferase: BJP26_05030, BJP26_17090, BJP26_05245, BJP26_16280, BJP26_18705, BJP26_06340.
- 10-Formyltetrahydrofolate => 5,10-Methenyltetrahydrofolate. 5,10-Methenyltetrahydrofolate + H2O <=> 10-Formyltetrahydrofolate + H+ (R01655, EC 3.5.4.9). Catalysed by methylenetetrahydrofolate dehydrogenase (NADP+) / methenyltetrahydrofolate cyclohydrolase: BJP26_02480.
- 5,10-Methenyltetrahydrofolate => 5,10-Methylenetetrahydrofolate. 5,10-Methylenetetrahydrofolate + NADP+ <=> 5,10-Methenyltetrahydrofolate + NADPH (R01220, EC 1.5.1.5). Catalysed by methylenetetrahydrofolate dehydrogenase (NADP+) / methenyltetrahydrofolate cyclohydrolase: BJP26_02480.
- 5,10-Methylenetetrahydrofolate => 5-Methyltetrahydrofolate. 5-Methyltetrahydrofolate + NAD+ <=> 5,10-Methylenetetrahydrofolate + NADH + H+ (R07168, EC 1.5.1.54). Catalysed by methylenetetrahydrofolate reductase (NADH): BJP26_06120.
- Acetate => Acetyl-CoA. ATP + Acetate + CoA <=> AMP + Diphosphate + Acetyl-CoA (R00235, EC 6.2.1.1). Catalysed by acetyl-CoA synthetase: BJP26_09920.
